Tricarboxylic acid cycle in Neiella marina

Class: Carbohydrate metabolism. Proteins placed by automatic annotation (unreviewed entries).

Sub-pathway: isocitrate from oxaloacetate
Step 1 of 2: citrate synthase (unknown stereospecificity) (EC 2.3.3.16); citrate (Si)-synthase (EC 2.3.3.1). Genes: GCM10011369_19220 (A0A8J2U4Y5)
  oxaloacetate + acetyl-CoA + H2O = citrate + CoA + H(+) [RHEA:16845]
Step 2 of 2: aconitate hydratase (EC 4.2.1.3); 2-methylisocitrate dehydratase (EC 4.2.1.99). Genes: GCM10011369_07150 (A0A8J2U2U7)
  citrate = D-threo-isocitrate [RHEA:10336]
  (2S,3R)-3-hydroxybutane-1,2,3-tricarboxylate = 2-methyl-cis-aconitate + H2O [RHEA:17941]

Sub-pathway: succinate from succinyl-CoA (ligase route)
Step 1 of 1: succinate--CoA ligase (ADP-forming) (EC 6.2.1.5); succinate--CoA ligase (GDP-forming) (EC 6.2.1.4). Genes: sucC (GCM10011369_19150, A0A8J2U550), sucD (GCM10011369_19140, A0A8J2XMD2)
  succinate + ATP + CoA = succinyl-CoA + ADP + phosphate [RHEA:17661]
  GTP + succinate + CoA = succinyl-CoA + GDP + phosphate [RHEA:22120]

Sub-pathway: fumarate from succinate (eukaryal route)
Step 1 of 1: succinate dehydrogenase (EC 1.3.5.1). Genes: sdhA (GCM10011369_19190, A0A8J2U5C2)
  a quinone + succinate = fumarate + a quinol [RHEA:40523]

Not placed at a step:
Other members. Genes: GCM10011369_19200 (A0A8J2U572)
